One subsystem of EMBL GEMs Maribius pelagius DSM 26893, a genome-scale metabolic model of Maribius pelagius DSM 26893: 4 reactions and 1 gene.
The model file names no subsystems; reactions are grouped by the subsystem or pathway that their identifiers have in BiGG, VMH, KEGG or MetaCyc, so a group may be only a fragment of its pathway.

1. Benzoylsuccinyl-CoA thiolase
   CoA + 4 H+ + O-Succinylbenzoyl-CoA <-> Succinyl-CoA + Benzoyl-CoA  (cytosol)

2. Succinyl:benzoate CoA transferase
   4 H+ + Succinyl-CoA + Benzoate <-> Succinate + Benzoyl-CoA  (cytosol)

3. Benzaldehyde dehydrogenase, EC 1.2.1.29
   H2O + NAD+ + Benzaldehyde -> 2 H+ + NADH + Benzoate  (cytosol)
   Genes: WP_091845552.1

4. VNDH 2, EC 1.2.1.64
   H2O + NAD+ + 4-Hydroxybenzaldehyde -> 4-Hydroxybenzoate + 2 H+ + NADH  (cytosol)
   Genes: WP_091845552.1

Subsystem: Aromatic Compound degradation